Phosphatidylinositol phosphate biosynthesis in Nocardia stercoris

Class: Phospholipid metabolism. Proteins placed by automatic annotation (unreviewed entries).

Member. Genes: EBN03_21140 (A0A3M2L7S0)
  1,2-di-(9Z-octadecenoyl)-sn-glycero-3-cytidine-5'-diphosphate + 1D-myo-inositol 3-phosphate = 1,2-di-(9Z-octadecenoyl)-sn-glycero-3-phospho-(1D-myo-inositol-3-phosphate) + CMP + H(+) [RHEA:61216]
  a CDP-1,2-diacyl-sn-glycerol + 1D-myo-inositol 3-phosphate = a 1,2-diacyl-sn-glycero-3-phospho-(1D-myo-inositol-3-phosphate) + CMP + H(+) [RHEA:60504]
